EMBL GEMs Marinovum algicola DG 898: Pentose phosphate pathway
Organism: Marinovum algicola DG 898
12 reactions and 15 genes.
The model file names no subsystems; reactions are grouped by the subsystem or pathway that their identifiers have in BiGG, VMH, KEGG or MetaCyc, so a group may be only a fragment of its pathway.

reaction | equation | compartment | EC | gene rule | PMID
FBA3: Sedoheptulose 1,7-bisphosphate D-glyceraldehyde-3-phosphate-lyase | Sedoheptulose 1,7-bisphosphate <=> Dihydroxyacetone phosphate + D-Erythrose 4-phosphate | cytosol | 4.1.2.13 | WP_048532062.1 | -
TALA: Transaldolase | Glyceraldehyde 3-phosphate + Sedoheptulose 7-phosphate <=> D-Erythrose 4-phosphate + D-Fructose 6-phosphate | cytosol | 2.2.1.2 | WP_048535206.1 or WP_048535936.1 | -
TKT2: Transketolase | D-Erythrose 4-phosphate + D-Xylulose 5-phosphate <=> D-Fructose 6-phosphate + Glyceraldehyde 3-phosphate | cytosol | 2.2.1.1 | WP_048531941.1 or WP_048534368.1 or (WP_048535318.1 and BMW90_RS17890) | -
TKT1: Transketolase | Alpha-D-Ribose 5-phosphate + D-Xylulose 5-phosphate <=> Glyceraldehyde 3-phosphate + Sedoheptulose 7-phosphate | cytosol | 2.2.1.1 | WP_048531941.1 or WP_048534368.1 or (WP_048535318.1 and BMW90_RS17890) | -
G6PDH2r: Glucose 6-phosphate dehydrogenase | D-Glucose 6-phosphate + Nicotinamide adenine dinucleotide phosphate <=> 6-phospho-D-glucono-1,5-lactone + H+ + Nicotinamide adenine dinucleotide phosphate - reduced | cytosol | 1.1.1.49 | zwf | -
PGL: 6-phosphogluconolactonase | 6-phospho-D-glucono-1,5-lactone + H2O => 6-Phospho-D-gluconate + H+ | cytosol | 3.1.1.31 | pgl | -
EDD: 6-phosphogluconate dehydratase | 6-Phospho-D-gluconate => 2-Dehydro-3-deoxy-D-gluconate 6-phosphate + H2O | cytosol | 4.2.1.12 | WP_048532010.1 | -
EDA: 2-dehydro-3-deoxy-phosphogluconate aldolase | 2-Dehydro-3-deoxy-D-gluconate 6-phosphate => Glyceraldehyde 3-phosphate + Pyruvate | cytosol | 4.1.2.55 | WP_048532011.1 | -
G6PI: Glucose 6 phosphate isomerase | D-Glucose 6-phosphate <=> Beta D glucose 6 phosphate | cytosol | 5.3.1.9 | WP_048532053.1 | -
G6PBDH: Beta-D-Glucose-6-phosphate NADP+ 1-oxoreductase | Nicotinamide adenine dinucleotide phosphate + Beta D glucose 6 phosphate => 6-phospho-D-glucono-1,5-lactone + H+ + Nicotinamide adenine dinucleotide phosphate - reduced | cytosol | 1.1.1.49 | zwf | -
RPI: Ribose-5-phosphate isomerase | Alpha-D-Ribose 5-phosphate <=> D-Ribulose 5-phosphate | cytosol | 5.3.1.6 | WP_048532156.1 or derI | -
RPE: Ribulose 5-phosphate 3-epimerase | D-Ribulose 5-phosphate <=> D-Xylulose 5-phosphate | cytosol | 5.1.3.1 | WP_048529485.1 | -